LPS core biosynthesis in Pseudoalteromonas translucida TAC125

Class: Bacterial outer membrane biogenesis. Proteins placed by automatic annotation (unreviewed entries).

Member: lipid IVA 3-deoxy-D-manno-octulosonic acid transferase (EC 2.4.99.12). Genes: kdtA (PSHAa2325, Q3IHX5)
  lipid IVA (E. coli) + CMP-3-deoxy-beta-D-manno-octulosonate = alpha-Kdo-(2->6)-lipid IVA (E. coli) + CMP + H(+) [RHEA:28066]
Member: 3-deoxy-D-manno-octulosonic acid kinase (EC 2.7.1.166). Genes: kdkA (PSHAa2319, Q3IHY1)
  an alpha-Kdo-(2->6)-lipid IVA + ATP = a 4-O-phospho-alpha-Kdo-(2->6)-lipid IVA + ADP + H(+) [RHEA:74271]
